One subsystem of AGORA2 Coprobacillus sp 8 2 54BFAA, a genome-scale metabolic model of Coprobacillus sp 8 2 54BFAA, version 2.01: 18 reactions and 5 genes.

- L-alanyl-L-aspartate + H2O <-> L-alanine + L-aspartate in the cytosol. Hydrolysis of L-alanyl-L-aspartate (EC 3.4.11.23), encoded by (HMPREF0978_RS14450 or HMPREF0978_RS17795) or HMPREF0978_RS11970 or HMPREF0978_RS07185 or HMPREF0978_RS09890.
- L-alanyl-L-glutamine + H2O <-> L-alanine + L-glutamine in the cytosol. Hydrolysis of L-alanyl-L-glutamine (EC 3.4.11.23), encoded by (HMPREF0978_RS14450 or HMPREF0978_RS17795) or HMPREF0978_RS11970 or HMPREF0978_RS07185 or HMPREF0978_RS09890.
- L-alanyl-L-glutamate + H2O <-> L-alanine + L-glutamate in the cytosol. Hydrolysis of L-alanyl-L-glutamate (EC 3.4.11.23), encoded by (HMPREF0978_RS14450 or HMPREF0978_RS17795) or HMPREF0978_RS11970 or HMPREF0978_RS07185 or HMPREF0978_RS09890.
- L-alanylglycine + H2O <-> L-alanine + Glycine in the cytosol. Hydrolysis of L-alanylglycine (EC 3.4.11.23), encoded by (HMPREF0978_RS14450 or HMPREF0978_RS17795) or HMPREF0978_RS11970 or HMPREF0978_RS07185 or HMPREF0978_RS09890.
- L-alanyl-L-histidine + H2O <-> L-alanine + L-histidine in the cytosol. Hydrolysis of L-alanyl-L-histidine (EC 3.4.11.23), encoded by (HMPREF0978_RS17795 or HMPREF0978_RS14450) or HMPREF0978_RS11970 or HMPREF0978_RS07185 or HMPREF0978_RS09890.
- L-alanyl-L-leucine + H2O <-> L-alanine + L-leucine in the cytosol. Hydrolysis of L-alanyl-L-leucine (EC 3.4.11.23), encoded by (HMPREF0978_RS14450 or HMPREF0978_RS17795) or HMPREF0978_RS11970 or HMPREF0978_RS07185 or HMPREF0978_RS09890.
- L-alanyl-L-threonine + H2O <-> L-alanine + L-threonine in the cytosol. Hydrolysis of L-alanyl-L-threonine (EC 3.4.11.23), encoded by (HMPREF0978_RS14450 or HMPREF0978_RS17795) or HMPREF0978_RS11970 or HMPREF0978_RS07185 or HMPREF0978_RS09890.
- H2O + L-methionyl-L-alanine <-> L-alanine + L-methionine in the cytosol. Hydrolysis of L-methionyl-L-alanine (EC 3.4.11.23), encoded by (HMPREF0978_RS14450 or HMPREF0978_RS17795) or HMPREF0978_RS11970 or HMPREF0978_RS07185 or HMPREF0978_RS09890.
- Glycyl-L-methionine + H2O <-> Glycine + L-methionine in the cytosol. Hydrolysis of Glycyl-L-methionine (EC 3.4.11.23), encoded by (HMPREF0978_RS14450 or HMPREF0978_RS17795) or HMPREF0978_RS11970 or HMPREF0978_RS07185 or HMPREF0978_RS09890.
- Glycyl-L-asparagine + H2O <-> L-asparagine + Glycine in the cytosol. Hydrolysis of Glycyl-L-asparagine (EC 3.4.11.23), encoded by (HMPREF0978_RS14450 or HMPREF0978_RS17795) or HMPREF0978_RS11970 or HMPREF0978_RS07185 or HMPREF0978_RS09890.
- Glycyl-L-aspartate + H2O <-> L-aspartate + Glycine in the cytosol. Hydrolysis of Glycyl-L-aspartate (EC 3.4.11.23), encoded by (HMPREF0978_RS14450 or HMPREF0978_RS17795) or HMPREF0978_RS11970 or HMPREF0978_RS07185 or HMPREF0978_RS09890.
- Glycyl-L-glutamine + H2O <-> L-glutamine + Glycine in the cytosol. Hydrolysis of Glycyl-L-glutamine (EC 3.4.11.23), encoded by (HMPREF0978_RS14450 or HMPREF0978_RS17795) or HMPREF0978_RS11970 or HMPREF0978_RS07185 or HMPREF0978_RS09890.
- Glycyl-L-glutamate + H2O <-> L-glutamate + Glycine in the cytosol. Hydrolysis of Glycyl-L-glutamate (EC 3.4.11.23), encoded by (HMPREF0978_RS17795 or HMPREF0978_RS14450) or HMPREF0978_RS11970 or HMPREF0978_RS07185 or HMPREF0978_RS09890.
- Glycylleucine + H2O <-> Glycine + L-leucine in the cytosol. Hydrolysis of Glycylleucine (EC 3.4.11.2), encoded by (HMPREF0978_RS14450 or HMPREF0978_RS17795) or HMPREF0978_RS11970 or HMPREF0978_RS07185 or HMPREF0978_RS09890.
- Glycylphenylalanine + H2O <-> Glycine + L-phenylalanine in the cytosol. Hydrolysis of Glycylphenylalanine (EC 3.4.11.2), encoded by (HMPREF0978_RS14450 or HMPREF0978_RS17795) or HMPREF0978_RS11970 or HMPREF0978_RS07185 or HMPREF0978_RS09890.
- Glycylproline + H2O <-> Glycine + L-proline in the cytosol. Hydrolysis of Prolylglycine (EC 3.4.13.18), encoded by (HMPREF0978_RS17795 or HMPREF0978_RS14450) or HMPREF0978_RS11970 or HMPREF0978_RS07185 or HMPREF0978_RS09890.
- Glycyl-L-tyrosine + H2O <-> Glycine + L-tyrosine in the cytosol. Hydrolysis of Glycyl-L-tyrosine (EC 3.4.11.23), encoded by (HMPREF0978_RS17795 or HMPREF0978_RS14450) or HMPREF0978_RS11970 or HMPREF0978_RS07185 or HMPREF0978_RS09890.
- Gly-Cys + H2O -> L-cysteine + Glycine in the cytosol. Gly-Cys aminopeptidase, encoded by (HMPREF0978_RS14450 or HMPREF0978_RS17795) or HMPREF0978_RS11970 or HMPREF0978_RS07185 or HMPREF0978_RS09890.

Subsystem: Peptide metabolism